# Choline metabolism in cancer - Balaenoptera acutorostrata scammoni (minke whale)
KEGG pathway bacu05231
Organism: Balaenoptera acutorostrata scammoni (minke whale) (Eukaryotes > Animals > Mammals > Artiodactyla)
Derived from the reference map by orthology, which does not show that the pathway is active here.
Class: Human Diseases > Cancer: overview

Interactions and regulation (reference wiring, genes placed by orthology)
  Key: -> activation, -| inhibition, => induced expression, =| repressed expression, --- binding, -+- dissociation, ..> indirect effect, -/- lost interaction, ... state change.
  EGF group (EGF, PDGFA, PDGFB, PDGFD, PDGFC) -> EGFR/PDGFRA/PDGFRB
  EGFR/PDGFRA/PDGFRB -> GRB2; PIK3CA group (PIK3CA, PIK3CB, PIK3CD, PIK3R1, PIK3R3, PIK3R2)
  GRB2 -> SOS1/SOS2
  SOS1/SOS2 -> HRAS/KRAS/NRAS
  HRAS/KRAS/NRAS -> RAF1; RALGDS
  HRAS/KRAS/NRAS -> PLD1/PLD2; PLCG1 (indirect effect)
  RAF1 -> PLD1/PLD2; CHKA/CHKB (indirect effect)
  RAF1 -> MAP2K1/MAP2K2 (phosphorylation)
  MAP2K1/MAP2K2 -> MAPK1/MAPK3 (phosphorylation)
  MAPK1/MAPK3 -| PCYT1B/PCYT1A (phosphorylation)
  MAPK1/MAPK3 => PLA2G4B group (PLA2G4B, PLA2G4F, PLA2G4D, PLA2G4E, PLA2G4A)
  RALGDS -> MAPK8/MAPK9/MAPK10
  RALGDS -> PLD1/PLD2; CHKA/CHKB (indirect effect)
  MAPK8/MAPK9/MAPK10 -| PCYT1B/PCYT1A (phosphorylation)
  MAPK8/MAPK9/MAPK10 => PLA2G4B group
  PIK3CA group -> Phosphatidylinositol-3,4,5-trisphosphate
  PIK3CA group -> CHKA/CHKB; PLD1/PLD2 (indirect effect)
  Phosphatidylinositol-3,4,5-trisphosphate -> PDPK1
  PDPK1 -> AKT3/AKT2/AKT1
  AKT3/AKT2/AKT1 -| TSC1/TSC2 (phosphorylation)
  RHEB -> MTOR
  MTOR -> RPS6KB2/RPS6KB1 (phosphorylation)
  MTOR -| EIF4EBP1 (phosphorylation)
  SP1 -> SLC5A7 group (SLC5A7, SLC44A1, SLC44A5, SLC44A2, SLC44A4, SLC44A3, SLC22A1, SLC22A2, SLC22A3, SLC22A4, SLC22A5) (indirect effect)
  HIF1A -> CHKA/CHKB (indirect effect)
  Phosphatidate -> RAF1; MTOR; PIP5K1B/PIP5K1C/PIP5K1A; RAC1/RAC2/RAC3
  RAC1/RAC2/RAC3 -> WASF1/WASF2/WASF3 (indirect effect)
  PIP5K1B/PIP5K1C/PIP5K1A -> WAS (indirect effect)
  JUN/FOS/103014668 [JUN] -> CHKA/CHKB (indirect effect)
  SP1 -> PLD1/PLD2 (indirect effect)
  SP1 -> PCYT1B/PCYT1A (indirect effect)
  Diacylglycerol -> PRKCA/PRKCB/PRKCG

Genes
  PIP5K1B (103001934): phosphatidylinositol-4-phosphate 5-kinase type 1 beta [K00889; EC 2.7.1.68]
  PIP5K1C (103007755): phosphatidylinositol-4-phosphate 5-kinase type 1 gamma [K00889; EC 2.7.1.68]
  PIP5K1A (103016244): phosphatidylinositol-4-phosphate 5-kinase type 1 alpha [K00889; EC 2.7.1.68]
  DGKK (103000663): diacylglycerol kinase kappa [K00901; EC 2.7.1.107]
  DGKQ (103000835): diacylglycerol kinase theta [K00901; EC 2.7.1.107]
  DGKH (103001502): diacylglycerol kinase eta [K00901; EC 2.7.1.107]
  DGKI (103004308): diacylglycerol kinase iota [K00901; EC 2.7.1.107]
  DGKB (103007691): diacylglycerol kinase beta [K00901; EC 2.7.1.107]
  DGKZ (103007970): diacylglycerol kinase zeta [K00901; EC 2.7.1.107]
  DGKD (103011085): diacylglycerol kinase delta [K00901; EC 2.7.1.107]
  DGKE (103011525): diacylglycerol kinase epsilon [K00901; EC 2.7.1.107]
  DGKA (103011639): diacylglycerol kinase alpha [K00901; EC 2.7.1.107]
  DGKG (103017163): diacylglycerol kinase gamma [K00901; EC 2.7.1.107]
  PIK3CA (103012691): phosphatidylinositol-4,5-bisphosphate 3-kinase catalytic subunit alpha [K00922; EC 2.7.1.153]
  PIK3CB (103012931): phosphatidylinositol-4,5-bisphosphate 3-kinase catalytic subunit beta [K00922; EC 2.7.1.153]
  PIK3CD (103014043): phosphatidylinositol-4,5-bisphosphate 3-kinase catalytic subunit delta [K00922; EC 2.7.1.153]
  PCYT1B (103002067): choline-phosphate cytidylyltransferase B-like [K00968; EC 2.7.7.15]
  PCYT1A (103011020): phosphate cytidylyltransferase 1, choline, alpha [K00968; EC 2.7.7.15]
  CHPT1 (103018700): choline phosphotransferase 1 [K00994; EC 2.7.8.2]
  PLPP1 (102997391): phospholipid phosphatase 1 [K01080; EC 3.1.3.4, 3.1.3.113, 3.1.3.114, 3.1.3.115]
  PLPP2 (103007844): phospholipid phosphatase 2 [K01080; EC 3.1.3.4, 3.1.3.113, 3.1.3.114, 3.1.3.115]
  PLPP3 (103018691): phospholipid phosphatase 3 [K01080; EC 3.1.3.4, 3.1.3.113, 3.1.3.114, 3.1.3.115]
  LOC130707229 (130707229): phospholipid phosphatase [K01080; EC 3.1.3.4, 3.1.3.113, 3.1.3.114, 3.1.3.115]
  PLD1 (102999715): phospholipase D1 [K01115; EC 3.1.4.4]
  PLD2 (103008865): phospholipase D2 [K01115; EC 3.1.4.4]
  PLCG1 (103016663): phospholipase C gamma 1 [K01116; EC 3.1.4.11]
  PIK3R1 (103007464): phosphoinositide-3-kinase regulatory subunit 1 [K02649]
  PIK3R3 (103008077): phosphoinositide-3-kinase regulatory subunit 3 [K02649]
  PIK3R2 (103009307): phosphoinositide-3-kinase regulatory subunit 2 [K02649]
  PRKCA (103004532): protein kinase C alpha [K02677; EC 2.7.11.13]
  HRAS (103006545): HRas proto-oncogene, GTPase [K02833]
  SOS1 (102999196): SOS Ras/Rac guanine nucleotide exchange factor 1 [K03099]
  SOS2 (103019365): SOS Ras/Rho guanine nucleotide exchange factor 2 [K03099]
  EGF (103004366): epidermal growth factor [K04357]
  PDGFA (103005337): platelet derived growth factor subunit A [K04359]
  EGFR (103017029): epidermal growth factor receptor [K04361; EC 2.7.10.1]
  PDGFRA (102998016): platelet derived growth factor receptor alpha [K04363; EC 2.7.10.1]
  GRB2 (103010512): growth factor receptor bound protein 2 [K04364]
  RAF1 (103014337): Raf-1 proto-oncogene, serine/threonine kinase [K04366; EC 2.7.11.1]
  MAP2K1 (103017381): mitogen-activated protein kinase kinase 1 [K04368; EC 2.7.12.2]
  MAP2K2 (103018627): mitogen-activated protein kinase kinase 2 [K04369; EC 2.7.12.2]
  MAPK1 (102999619): mitogen-activated protein kinase 1 [K04371; EC 2.7.11.24]
  MAPK3 (103002590): mitogen-activated protein kinase 3 [K04371; EC 2.7.11.24]
  FOS (102997242): Fos proto-oncogene, AP-1 transcription factor subunit [K04379]
  RAC1 (103007995): ras-related C3 botulinum toxin substrate 1 (rho family, small GTP binding protein Rac1) [K04392]
  MAPK8 (102997603): mitogen-activated protein kinase 8 [K04440; EC 2.7.11.24]
  MAPK9 (103007019): mitogen-activated protein kinase 9 [K04440; EC 2.7.11.24]
  MAPK10 (103008728): mitogen-activated protein kinase 10 [K04440; EC 2.7.11.24]
  JUN (103001311): transcription factor AP-1-like [K04448]
  103014668: transcription factor AP-1-like [K04448]
  AKT3 (103002026): AKT serine/threonine kinase 3 [K04456; EC 2.7.11.1]
  AKT2 (103004139): AKT serine/threonine kinase 2 [K04456; EC 2.7.11.1]
  AKT1 (103013147): AKT serine/threonine kinase 1 [K04456; EC 2.7.11.1]
  SP1 (103010578): Sp1 transcription factor [K04684]
  RPS6KB2 (102998750): ribosomal protein S6 kinase B2 [K04688; EC 2.7.11.1]
  RPS6KB1 (103019799): ribosomal protein S6 kinase B1 [K04688; EC 2.7.11.1]
  PDGFRB (103019883): platelet derived growth factor receptor beta [K05089; EC 2.7.10.1]
  PDGFD (103015925): platelet derived growth factor D [K05450]
  PDGFC (103019677): platelet derived growth factor C [K05450]
  WAS (103013907): Wiskott-Aldrich syndrome [K05747]
  WASF2 (103016380): WAS protein family member 2 [K05748]
  WASF1 (103004278): WAS protein family member 1 [K05753]
  WASF3 (103009919): WAS protein family member 3 [K06083]
  LYPLA1 (103003805): lysophospholipase I [K06128; EC 3.1.1.5]
  PDPK1 (103010966): 3-phosphoinositide dependent protein kinase 1 [K06276; EC 2.7.11.1]
  SLC44A1 (102998701): solute carrier family 44 member 1 [K06515]
  MTOR (103004460): mechanistic target of rapamycin [K07203; EC 2.7.11.1]
  EIF4EBP1 (103018352): eukaryotic translation initiation factor 4E binding protein 1 [K07205]
  TSC1 (103010162): tuberous sclerosis 1 [K07206]
  TSC2 (103008177): tuberous sclerosis 2 [K07207]
  RHEB (103000566): Ras homolog enriched in brain [K07208]
  KRAS (103015457): KRAS proto-oncogene, GTPase [K07827]
  NRAS (103004931): neuroblastoma RAS viral oncogene homolog [K07828]
  RAC2 (103006132): ras-related C3 botulinum toxin substrate 2 (rho family, small GTP binding protein Rac2) [K07860]
  RAC3 (103019253): ras-related C3 botulinum toxin substrate 3 (rho family, small GTP binding protein Rac3) [K07861]
  SLC22A1 (103008472): solute carrier family 22 member 1 [K08198]
  SLC22A2 (103003333): solute carrier family 22 member 2 [K08199]
  SLC22A3 (103007698): solute carrier family 22 member 3 [K08200]
  SLC22A4 (103007712): solute carrier family 22 member 4 [K08202]
  SLC22A5 (103008007): solute carrier family 22 member 5 [K08202]
  HIF1A (103008124): hypoxia inducible factor 1 alpha subunit [K08268]
  RALGDS (103008135): ral guanine nucleotide dissociation stimulator [K08732]
  CHKA (103010914): choline kinase alpha [K14156; EC 2.7.1.32, 2.7.1.82]
  CHKB (103015908): choline kinase beta [K14156; EC 2.7.1.32, 2.7.1.82]
  SLC5A7 (103001863): solute carrier family 5 member 7 [K14387]
  SLC44A3 (103014142): solute carrier family 44 member 3 [K15282]
  SLC44A5 (102997330): solute carrier family 44 member 5 [K15377]
  SLC44A2 (103014875): solute carrier family 44 member 2 [K15377]
  SLC44A4 (103018996): solute carrier family 44 member 4 [K15377]
  PLA2G4B (102999275): phospholipase A2 group IVB [K16342; EC 3.1.1.4]
  PLA2G4F (103008898): phospholipase A2 group IVF [K16342; EC 3.1.1.4]
  PLA2G4D (103009192): phospholipase A2 group IVD [K16342; EC 3.1.1.4]
  PLA2G4E (103012091): cytosolic phospholipase A2 epsilon-like [K16342; EC 3.1.1.4]
  PLA2G4A (103012675): cytosolic phospholipase A2-like [K16342; EC 3.1.1.4]
  PDGFB (103014878): platelet derived growth factor subunit B [K17386]
  GPCPD1 (103000701): glycerophosphocholine phosphodiesterase 1 [K18695; EC 3.1.4.2]
  PRKCB (103012542): protein kinase C beta [K19662; EC 2.7.11.13]
  PRKCG (103017540): protein kinase C gamma [K19663; EC 2.7.11.13]
